# Photosynthesis > photophosphorylation > photosystem I > PS-I complex > component PsaI

Organism: Physcomitrium patens
Source: MapMan bin assignment (MapMan store resource 542)

Genes assigned to this bin (1):
- q6yxr3|q6yxr3_phypa

Identifier: 1.1.4.2.9
Parent bin: Photosynthesis > photophosphorylation > photosystem I > PS-I complex
